Acetyl-CoA biosynthesis in Haloactinopolyspora alba

Class: Metabolic intermediate biosynthesis. Proteins placed by automatic annotation (unreviewed entries).

Sub-pathway: acetyl-CoA from acetate
Step 1 of 2: acetate kinase (EC 2.7.2.1). Genes: ackA (CLV30_108120, A0A2P8E166)
  acetate + ATP = acetyl phosphate + ADP [RHEA:11352]
Step 2 of 2: phosphate acetyltransferase (EC 2.3.1.8). Genes: CLV30_108118 (A0A2P8E158)
  acetyl-CoA + phosphate = acetyl phosphate + CoA [RHEA:19521]
